Pathway: mRNA surveillance pathway - Octopus bimaculoides (California two-spot octopus)
KEGG pathway obi03015
Organism: Octopus bimaculoides (California two-spot octopus) (Eukaryotes > Animals > other Protostomes > Mollusks)
The steps and any description are KEGG's general ones. This genome's genes are matched to them by orthology.
Class: Genetic Information Processing > Translation

The mRNA surveillance pathway is a quality control mechanism that detects and degrades abnormal mRNAs. These pathways include nonsense-mediated mRNA decay (NMD), nonstop mRNA decay (NSD), and no-go decay (NGD). NMD is a mechanism that eliminates mRNAs containing premature translation-termination codons (PTCs). In vertebrates, PTCs trigger efficient NMD when located upstream of an exon junction complex (EJC). Upf3, together with Upf1 and Upf2, may signal the presence of the PTC to the 5'end of the transcript, resulting in decapping and rapid exonucleolytic digestion of the mRNA. In the NSD pathway, which targets mRNAs lacking termination codons, the ribosome is believed to translate through the 3' untranslated region and stall at the end of the poly(A) tail. NSD involves an eRF3-like protein, Ski7p, which is hypothesized to bind the empty A site of the ribosome and recruit the exosome to degrade the mRNA from the 3' end. NGD targets mRNAs with stalls in translation elongation for endonucleolytic cleavage in a process involving the Dom34 and Hbs1 proteins.

Interactions and regulation (reference wiring, genes placed by orthology):
- 106867281 [NCBP1] binds 106871005 [NCBP2] and 106870284 [UPF1].
- 106875961 [NUDT21] binds 106876145 [CPSF6_7].
- 106872450 [CLP1] binds 106872667 [PCF11].
- The complex of 106877726 [FIP1L1] + 106876794 [CPSF3] + 106867997 [CPSF2] + 106871560 [CPSF1] + 106867798 [CPSF4] binds the complex of 106883031 [PFS2] + 106883877 [WDR82] + 106868130 [PPP1C]/106871374 [PPP1C]/106873168 [PPP1C] + 106877625 [SSU72].
- 106875137 [SYMPK] binds the complex of 106882355 [CSTF1] + 106871810 [CSTF2] + 106869382 [CSTF3].
- 106872072 [MSI]/106883892 [MSI] binds 106871656 [PABPC]/106873860 [PABPC]/106874107 [PABPC].
- 106872975 [ETF1] binds the complex of 106870284 [UPF1] + 106869790 [UPF2] + 106877892 [UPF3].
- The complex of 106870284 [UPF1] + 106869790 [UPF2] + 106877892 [UPF3] binds 106870164 [ERF3].
- 106870164 [ERF3] binds 106871656 [PABPC]/106873860 [PABPC]/106874107 [PABPC].
- 106882826 [SMG1] binds 106882003 [PPP2C] group (106882003 [PPP2C], 106882016 [PPP2C], 106881318 [PPP2R1], 106874159 [PPP2R2], 106880896 [PPP2R3], 106884288 [PPP2R3], 106870596 [PPP2R5], 106876669 [PPP2R5]) and 106883714 [SMG7].
- 106882826 [SMG1] activates 106870284 [UPF1] by phosphorylation and binding.
- 106883714 [SMG7] binds 106881821 [SMG5] and 106870284 [UPF1].
- 106881821 [SMG5] binds 106870284 [UPF1].
- 106882003 [PPP2C] group binds 106881821 [SMG5] and 106871483 [SMG6].
- 106871483 [SMG6] binds 106870284 [UPF1].
- 106882204 [HBS1] binds 106868680 [PELO].

Genes:
- 106867281: nuclear cap-binding protein subunit 1 [K12882]
- 106867362: THO complex subunit 4 isoform X1 [K12881]
- 106867798: cleavage and polyadenylation specificity factor subunit 4 [K14404]
- 106867810: mRNA export factor GLE1 [K18723]
- 106867997: cleavage and polyadenylation specificity factor subunit 2 [K14402]
- 106868130: uncharacterized protein LOC106868130 [K06269; EC 3.1.3.16]
- 106868680: protein pelota homolog [K06965]
- 106869382: cleavage stimulation factor subunit 3 [K14408]
- 106869790: regulator of nonsense transcripts 2 isoform X1 [K14327]
- 106870164: eukaryotic peptide chain release factor GTP-binding subunit ERF3A [K03267]
- 106870284: regulator of nonsense transcripts 1 [K14326; EC 5.6.2.5, 5.6.2.3]
- 106870596: serine/threonine-protein phosphatase 2A 56 kDa regulatory subunit gamma isoform isoform X1 [K11584]
- 106871005: nuclear cap-binding protein subunit 2B isoform X1 [K12883]
- 106871017: histone deacetylase complex subunit SAP18 [K14324]
- 106871117: TAR DNA-binding protein 43 [K23600]
- 106871120: TAR DNA-binding protein 43 [K23600]
- 106871374: serine/threonine-protein phosphatase alpha-2 isoform isoform X1 [K06269; EC 3.1.3.16]
- 106871483: telomerase-binding protein EST1A [K11124; EC 3.1.-.-]
- 106871560: cleavage and polyadenylation specificity factor subunit 1 [K14401]
- 106871656: polyadenylate-binding protein 1 [K13126]
- 106871810: cleavage stimulation factor subunit 2 [K14407]
- 106872072: RNA-binding protein Musashi homolog 2 isoform X1 [K14411]
- 106872131: serine/arginine repetitive matrix protein 1 isoform X1 [K13171]
- 106872450: polyribonucleotide 5'-hydroxyl-kinase Clp1 [K14399; EC 2.7.1.78]
- 106872667: pre-mRNA cleavage complex 2 protein Pcf11 isoform X1 [K14400]
- 106872740: RNA-binding protein with serine-rich domain 1-B isoform X1 [K14325]
- 106872884: RNA-binding protein cabeza [K13098]
- 106872975: eukaryotic peptide chain release factor subunit 1 [K03265]
- 106873018: ATP-dependent RNA helicase DDX19A isoform X2 [K18655; EC 5.6.2.7]
- 106873168: LOW QUALITY PROTEIN: serine/threonine-protein phosphatase PP1-beta catalytic subunit-like [K06269; EC 3.1.3.16]
- 106873860: polyadenylate-binding protein 4-like [K13126]
- 106873871: mRNA cap guanine-N7 methyltransferase [K00565; EC 2.1.1.56]
- 106873873: polyadenylate-binding protein 2 [K14396]
- 106874107: polyadenylate-binding protein 4-like [K13126]
- 106874159: serine/threonine-protein phosphatase 2A 55 kDa regulatory subunit B alpha isoform [K04354]
- 106875137: symplekin [K06100]
- 106875944: protein CASC3 isoform X2 [K14323]
- 106875961: cleavage and polyadenylation specificity factor subunit 5 isoform X1 [K14397]
- 106876145: cleavage and polyadenylation specificity factor subunit 6 [K14398]
- 106876598: RNA-binding protein 8A [K12876]
- 106876669: serine/threonine-protein phosphatase 2A 56 kDa regulatory subunit epsilon isoform isoform X1 [K11584]
- 106876794: cleavage and polyadenylation specificity factor subunit 3 [K14403; EC 3.1.27.-]
- 106877625: RNA polymerase II subunit A C-terminal domain phosphatase SSU72 [K15544; EC 3.1.3.16]
- 106877726: pre-mRNA 3'-end-processing factor FIP1 isoform X1 [K14405]
- 106877892: regulator of nonsense transcripts 3B [K14328]
- 106877945: apoptotic chromatin condensation inducer in the nucleus isoform X1 [K12875]
- 106878204: eukaryotic initiation factor 4A-III [K13025; EC 5.6.2.7]
- 106879186: mRNA-capping enzyme [K13917; EC 2.7.7.50, 3.6.1.74]
- 106879226: spliceosome RNA helicase DDX39B [K12812; EC 5.6.2.7]
- 106879653: protein mago nashi homolog [K12877]
- 106880896: serine/threonine-protein phosphatase 2A regulatory subunit B'' subunit gamma isoform X1 [K11583]
- 106881318: LOW QUALITY PROTEIN: serine/threonine-protein phosphatase 2A 65 kDa regulatory subunit A alpha isoform-like [K03456]
- 106881596: nuclear RNA export factor 1 [K14284]
- 106881821: nonsense-mediated mRNA decay factor SMG5 [K11125]
- 106881878: pinin [K13114]
- 106882003: serine/threonine-protein phosphatase PP2A [K04382; EC 3.1.3.16]
- 106882016: serine/threonine-protein phosphatase PP2A [K04382; EC 3.1.3.16]
- 106882204: uncharacterized protein LOC106882204 isoform X1 [K14416]
- 106882355: cleavage stimulation factor subunit 1 isoform X2 [K14406]
- 106882826: serine/threonine-protein kinase SMG1 isoform X1 [K08873; EC 2.7.11.1]
- 106883031: pre-mRNA 3' end processing protein WDR33 [K15542]
- 106883335: poly(A) polymerase beta isoform X1 [K14376; EC 2.7.7.19]
- 106883714: nonsense-mediated mRNA decay factor SMG7 [K14409]
- 106883877: WD repeat-containing protein 82 [K14962]
- 106883892: putative uncharacterized protein DDB_G0291608 [K14411]
- 106884288: serine/threonine-protein phosphatase 2A regulatory subunit B'' subunit beta [K11583]

Related pathways:
- Nucleocytoplasmic transport; RNA degradation; Spliceosome
